CTP biosynthesis via salvage pathway in Macrostomum lignano

Class: Pyrimidine metabolism. Proteins placed by automatic annotation (unreviewed entries).

Sub-pathway: CTP from cytidine
Step 1 of 3: uridine/cytidine kinase (EC 2.7.1.48). Genes: A0A1I8GII1, A0A1I8I3W7, A0A1I8IR00, A0A1I8J4V9, BOX15_Mlig000183g2 (A0A267EGB2), BOX15_Mlig019899g1 (A0A267EX47), BOX15_Mlig009424g1 (A0A267EYE6), BOX15_Mlig008918g2 (A0A267GE99), BOX15_Mlig001334g1 (A0A267GT06)
  uridine + ATP = UMP + ADP + H(+) [RHEA:16825]
  cytidine + ATP = CMP + ADP + H(+) [RHEA:24674]
Step 1 of 3: uridine/cytidine kinase (EC 2.7.1.48). Genes: A0A1I8GJI9, A0A1I8IBK2, A0A1I8ID94, A0A1I8II08, A0A1I8IJU3, A0A1I8IU67, BOX15_Mlig009424g2 (A0A267DAQ7), BOX15_Mlig034216g1 (A0A267DS85), BOX15_Mlig019899g3 (A0A267FJ90), BOX15_Mlig013324g1 (A0A267GW83)
  cytidine + ATP = CMP + ADP + H(+) [RHEA:24674]
  uridine + ATP = UMP + ADP + H(+) [RHEA:16825]

Not placed at a step:
Other members. Genes: A0A1I8JRT5, BOX15_Mlig007560g1 (A0A267F8I3), BOX15_Mlig018699g1 (A0A267GTX0)
